# RNA processing > RNA surveillance > exosome complex > EXO9 core complex > component RRP46

Organism: Brassica rapa
Source: MapMan bin assignment (PLAZA 5.0)

Genes assigned to this bin (1):
- BraA06t25187Z

Identifier: 16.4.1.1.6
Parent bin: RNA processing > RNA surveillance > exosome complex > EXO9 core complex
